Organism: Acetobacter nitrogenifigens DSM 23921 = NBRC 105050. Proteins placed by automatic annotation (unreviewed entries).

Sub-pathway: xanthine from guanine
Step 1 of 1: guanine deaminase (EC 3.5.4.3). Genes: guaD (ANI02nite_16020, A0A511X9U5)
  guanine + H2O + H(+) = xanthine + NH4(+) [RHEA:14665]

Pathway: guanine degradation (purine metabolism) in Acetobacter nitrogenifigens DSM 23921 = NBRC 105050.
